Chorismate biosynthesis in Parasphingorhabdus marina DSM 22363

Class: Metabolic intermediate biosynthesis. Proteins placed by automatic annotation (unreviewed entries).

Sub-pathway: chorismate from D-erythrose 4-phosphate and phosphoenolpyruvate
Step 2 of 7: 3-dehydroquinate synthase (EC 4.2.3.4). Genes: aroB (SAMN02745824_2890, A0A1N6GLT1)
  7-phospho-2-dehydro-3-deoxy-D-arabino-heptonate = 3-dehydroquinate + phosphate [RHEA:21968]
Step 3 of 7: 3-dehydroquinate dehydratase (EC 4.2.1.10). Genes: aroQ (SAMN02745824_0961, A0A1N6CTH7)
  3-dehydroquinate = 3-dehydroshikimate + H2O [RHEA:21096]
Step 4 of 7: shikimate dehydrogenase (NADP(+)) (EC 1.1.1.25). Genes: aroE (SAMN02745824_0614, A0A1N6CNP7)
  shikimate + NADP(+) = 3-dehydroshikimate + NADPH + H(+) [RHEA:17737]
Step 5 of 7: shikimate kinase (EC 2.7.1.71). Genes: aroK (SAMN02745824_2889, A0A1N6GLN8)
  shikimate + ATP = 3-phosphoshikimate + ADP + H(+) [RHEA:13121]
Step 6 of 7: 3-phosphoshikimate 1-carboxyvinyltransferase (EC 2.5.1.19). Genes: aroA (SAMN02745824_3263, A0A1N6HFQ5)
  3-phosphoshikimate + phosphoenolpyruvate = 5-O-(1-carboxyvinyl)-3-phosphoshikimate + phosphate [RHEA:21256]
Step 7 of 7: chorismate synthase (EC 4.2.3.5). Genes: aroC (SAMN02745824_0391, A0A1N6CNB6)
  5-O-(1-carboxyvinyl)-3-phosphoshikimate = chorismate + phosphate [RHEA:21020]
